EMBL GEMs Caballeronia concitans: Transport, extracellular
Organism: Caballeronia concitans
30 reactions and 20 genes.
The model file names no subsystems; reactions are grouped by the subsystem or pathway that their identifiers have in BiGG, VMH, KEGG or MetaCyc, so a group may be only a fragment of its pathway.

1. Acetoacetate transport via proton symport (ACACt2)
   Acetoacetate [extracellular space] + H+ [extracellular space] <-> Acetoacetate [cytosol] + H+ [cytosol]
   Genes: WP_087128973.1

2. Acetaldehyde reversible transport (ACALDt)
   Acetaldehyde [extracellular space] <-> Acetaldehyde [cytosol]
   Genes: none (spontaneous)

3. 2 oxoglutarate reversible transport via symport (AKGt2r)
   2-Oxoglutarate [extracellular space] + H+ [extracellular space] <-> 2-Oxoglutarate [cytosol] + H+ [cytosol]
   Genes: WP_040051981.1

4. L alanine reversible transport via proton symport (ALAt2r)
   L-Alanine [extracellular space] + H+ [extracellular space] <-> L-Alanine [cytosol] + H+ [cytosol]
   Genes: WP_040050710.1

5. L arganine reversible transport via proton symport (ARGt2r)
   L-Arginine [extracellular space] + H+ [extracellular space] -> L-Arginine [cytosol] + H+ [cytosol]
   Genes: WP_040052773.1

6. Aspartate transport via proton symport (2 H) (ASPt2_2)
   L-Aspartate [extracellular space] + 2 H+ [extracellular space] -> L-Aspartate [cytosol] + 2 H+ [cytosol]
   Genes: WP_087127835.1

7. Butyrate transport via proton symport, reversible (BUTt2r)
   Butyrate (n-C4:0) [extracellular space] + H+ [extracellular space] <-> Butyrate (n-C4:0) [cytosol] + H+ [cytosol]
   Genes: WP_087128973.1

8. Benzoate transport (diffusion) (BZt)
   Benzoate [extracellular space] <-> Benzoate [cytosol]
   Genes: none (spontaneous)

9. CO2 transporter via diffusion (CO2t)
   CO2 [extracellular space] <-> CO2 [cytosol]
   Genes: none (spontaneous)

10. D lactate transport via proton symport (D_LACt2)
   H+ [extracellular space] + D-Lactate [extracellular space] <-> H+ [cytosol] + D-Lactate [cytosol]
   Genes: WP_040048820.1 or WP_040053601.1

11. Fumarate transport via proton symport (2 H) (FUMt2_2)
   Fumarate [extracellular space] + 2 H+ [extracellular space] -> Fumarate [cytosol] + 2 H+ [cytosol]
   Genes: WP_087127835.1

12. D-glucose transport in via proton symport (GLCt2)
   D-Glucose [extracellular space] + H+ [extracellular space] -> D-Glucose [cytosol] + H+ [cytosol]
   Genes: WP_052449904.1

13. Glycolate transport via proton symport, reversible (GLYCLTt2r)
   Glycolate [extracellular space] + H+ [extracellular space] <-> Glycolate [cytosol] + H+ [cytosol]
   Genes: WP_040048820.1 or WP_040053601.1

14. H2O transport via diffusion (H2Ot)
   H2O [extracellular space] <-> H2O [cytosol]
   Genes: WP_087127792.1 (can also be spontaneous)

15. H2St
   Hydrogen sulfide [extracellular space] <-> Hydrogen sulfide [cytosol]
   Genes: none (spontaneous)

16. Potassium reversible transport  via proton symport (Kt2r)
   H+ [extracellular space] + Potassium [extracellular space] -> H+ [cytosol] + Potassium [cytosol]
   Genes: WP_040051251.1

17. L lactate reversible transport via proton symport (L_LACt2r)
   H+ [extracellular space] + L-Lactate [extracellular space] <-> H+ [cytosol] + L-Lactate [cytosol]
   Genes: WP_040048820.1 or WP_040053601.1 or WP_087128970.1

18. Malate transport via proton symport (2 H) (MALt2_2)
   2 H+ [extracellular space] + L-Malate [extracellular space] -> 2 H+ [cytosol] + L-Malate [cytosol]
   Genes: WP_087127835.1

19. Sodium proton antiporter  HNA is 11 (NAt3_1)
   Sodium [cytosol] + H+ [extracellular space] -> H+ [cytosol] + Sodium [extracellular space]
   Genes: WP_040048433.1 or WP_040053183.1

20. Ammonia reversible transport (NH4t)
   Ammonium [extracellular space] <-> Ammonium [cytosol]
   Genes: none (spontaneous)

21. NO transport (diffusion) (NOt)
   Nitric oxide [extracellular space] <-> Nitric oxide [cytosol]

22. O2 transport  diffusion (O2t)
   O2 [extracellular space] <-> O2 [cytosol]
   Genes: none (spontaneous)

23. Phosphate reversible transport via symport (PIt2r)
   H+ [extracellular space] + Phosphate [extracellular space] <-> H+ [cytosol] + Phosphate [cytosol]
   Genes: WP_040049479.1 or WP_040050275.1

24. L proline reversible transport via proton symport (PROt2r)
   H+ [extracellular space] + L-Proline [extracellular space] <-> H+ [cytosol] + L-Proline [cytosol]
   Genes: WP_040048808.1 or WP_040048938.1

25. Putrescine/ornithine antiporter (PTRCORNt7)
   Ornithine [cytosol] + Putrescine [extracellular space] <-> Putrescine [cytosol] + Ornithine [extracellular space]
   Genes: WP_087128981.1

26. Pyruvate transport in via proton symport (PYRt2)
   H+ [extracellular space] + Pyruvate [extracellular space] <-> H+ [cytosol] + Pyruvate [cytosol]
   Genes: WP_087128970.1

27. Spermidine transport out via proton antiport (SPMDt3)
   Spermidine [cytosol] + H+ [extracellular space] -> H+ [cytosol] + Spermidine [extracellular space]
   Genes: WP_040053026.1

28. Succinate transport via proton symport (2 H) (SUCCt2_2)
   2 H+ [extracellular space] + Succinate [extracellular space] -> 2 H+ [cytosol] + Succinate [cytosol]
   Genes: WP_087127835.1

29. Succinate transport via proton symport (SUCCt2r)
   H+ [extracellular space] + Succinate [extracellular space] <-> H+ [cytosol] + Succinate [cytosol]
   Genes: WP_040052657.1

30. Xanthosine transport in via proton symport (XTSNt2)
   H+ [extracellular space] + Xanthosine [extracellular space] <-> H+ [cytosol] + Xanthosine [cytosol]